1,6-anhydro-N-acetylmuramate degradation in Pedobacter ginsengisoli

Class: Amino-sugar metabolism. Proteins placed by automatic annotation (unreviewed entries).

Member: anhydro-N-acetylmuramic acid kinase (EC 2.7.1.170). Genes: anmK (CPT03_17600, A0A2D1UCE9)
  1,6-anhydro-N-acetyl-beta-muramate + ATP + H2O = N-acetyl-D-muramate 6-phosphate + ADP + H(+) [RHEA:24952]
